# Sphingolipid metabolism - Carassius auratus (goldfish)
KEGG pathway caua00600
Organism: Carassius auratus (goldfish) (Eukaryotes > Animals > Fishes > Cypriniformes)
The steps and any description are KEGG's general ones. This genome's genes are matched to them by orthology.
Class: Metabolism > Lipid metabolism

Sphingosine biosynthesis (module M00099, complete in this genome)
Step 1: Palmitoyl-CoA => 3-Dehydrosphinganine. Palmitoyl-CoA + L-Serine <=> 3-Dehydrosphinganine + CoA + CO2 (R01281, EC 2.3.1.50). Catalysed by serine palmitoyltransferase: 113054001, 113112516, 113094528, 113121262, sptlc3 (113056741), sptlc1 (113109559), 113063413, 113071035, sptlc2a (113117416).
Step 2: 3-Dehydrosphinganine => Sphinganine. Sphinganine + NADP+ <=> 3-Dehydrosphinganine + NADPH + H+ (R02978, EC 1.1.1.102). Catalysed by 3-dehydrosphinganine reductase: 113038864, 113046084.
Step 3: Sphinganine => Dihydroceramide. Acyl-CoA + Sphinganine <=> CoA + Dihydroceramide (R06517, EC 2.3.1.291, 2.3.1.297, 2.3.1.298, 2.3.1.299). Catalysed by sphingoid base N-stearoyltransferase: 113100970, 113039432, 113040275; sphingoid base N-palmitoyltransferase: 113108267, 113080556, 113100953, 113039395, cers6 (113052943), 113040386; very-long-chain ceramide synthase: 113060050, cers2a (113119998), 113062229, cers4b (113045240), 113099083, 113116567, 113039301, 113074099, 113059700, 113112126; very-long-chain ceramide synthase / ultra-long-chain ceramide synthase: 113051920, 113100321, 113052001, 113105753, cers3b (113118158).
Step 4: Dihydroceramide => N-Acylsphingosine. Dihydroceramide + 2 Ferrocytochrome b5 + Oxygen + 2 H+ <=> N-Acylsphingosine + 2 Ferricytochrome b5 + 2 H2O (R06519, EC 1.14.19.17). Catalysed by sphingolipid 4-desaturase/C4-monooxygenase: 113060590, 113113113, 113069079, 113057445, 113117474.
Step 5: N-Acylsphingosine => Sphingosine. N-Acylsphingosine + H2O <=> Fatty acid + Sphingosine (R01494, EC 3.5.1.23). Catalysed by alkaline ceramidase: acer2 (113106411), acer1 (113107247), 113051714; acid ceramidase: 113107462, 113113993, 113114201, 113044164, 113080950, 113057920; neutral ceramidase: asah2 (113056364).

Lactosylceramide biosynthesis (module M00066, complete in this genome)
Step 1: N-Acylsphingosine => Glucosylceramide. UDP-glucose + N-Acylsphingosine <=> UDP + Glucosylceramide (R01497, EC 2.4.1.80). Catalysed by ceramide glucosyltransferase: ugcg (113054060), 113109641, 113109669.
Step 2: Glucosylceramide => Lactosylceramide. Glucosylceramide + UDP-alpha-D-galactose <=> Lactosylceramide + UDP (R03354, EC 2.4.1.274). Catalysed by beta-1,4-galactosyltransferase 6: 113121064, 113063269; beta-1,4-galactosyltransferase 5: 113040991, 113068671.

Sphingosine degradation (module M00100, complete in this genome)
Step 1: Sphingosine => Sphingosine 1-phosphate. Sphingosine + ATP <=> Sphingosine 1-phosphate + ADP (R01926, EC 2.7.1.91). Catalysed by sphingosine kinase: 113055031, 113067871, 113067876, 113055812, 113079872, sphk2 (113116044).
Step 2: Sphingosine 1-phosphate => Ethanolamine phosphate. Sphingosine 1-phosphate <=> Ethanolamine phosphate + Hexadecenal (R06516, EC 4.1.2.27). Catalysed by sphinganine-1-phosphate aldolase: 113112661, sgpl1 (113056956), 113083901, 113072492.

Sulfoglycolipids biosynthesis, ceramide/1-alkyl-2-acylglycerol => sulfatide/seminolipid (module M00067, complete in this genome)
Step 1: N-Acylsphingosine => Galactosylceramide. UDP-alpha-D-galactose + N-Acylsphingosine <=> UDP + Galactosylceramide (R01500, EC 2.4.1.47). Catalysed by ceramide galactosyltransferase: 113106881, ugt8 (113044224).
Step 2: Galactosylceramide => Sulfatide. 3'-Phosphoadenylyl sulfate + Galactosylceramide <=> Adenosine 3',5'-bisphosphate + Sulfatide (R04017, EC 2.8.2.11). Catalysed by galactosylceramide sulfotransferase: 113055190, 113055198, gal3st1a (113068092), gal3st1b (113110090), 113072071.
Step 3: New starting compound: 1-Alkyl-2-acylglycerol => Galactosyl-1-alkyl-2-acylglycerol. 1-Alkyl-2-acylglycerol + UDP-alpha-D-galactose <=> Galactosyl-1-alkyl-2-acylglycerol + UDP (R10804, EC 2.4.1.47). Catalysed by ceramide galactosyltransferase: 113106881, ugt8.
Step 4: Galactosyl-1-alkyl-2-acylglycerol => Seminolipid. 3'-Phosphoadenylyl sulfate + Galactosyl-1-alkyl-2-acylglycerol <=> Adenosine 3',5'-bisphosphate + Seminolipid (R10805, EC 2.8.2.11). Catalysed by galactosylceramide sulfotransferase: 113055190, 113055198, gal3st1a, gal3st1b, 113072071.

Further reactions
- Dihydroceramide => Sphinganine. Dihydroceramide + H2O <=> Fatty acid + Sphinganine (R06518, EC 3.5.1.23). Catalysed by dihydroceramidase: 113054504, 113069528, 113110011; acid ceramidase: 113107462, 113113993, 113114201, 113044164, 113080950, 113057920; neutral ceramidase: asah2.
- Sphinganine => Sphinganine 1-phosphate. ATP + Sphinganine <=> ADP + Sphinganine 1-phosphate (R02976, EC 2.7.1.91). Catalysed by sphingosine kinase: 113055031, 113067871, 113067876, 113055812, 113079872, sphk2.
- Sphinganine 1-phosphate => Ethanolamine phosphate. Sphinganine 1-phosphate <=> Ethanolamine phosphate + Hexadecanal (R02464, EC 4.1.2.27). Catalysed by sphinganine-1-phosphate aldolase: 113112661, sgpl1, 113083901, 113072492.
- Sphinganine 1-phosphate => Sphinganine. Sphinganine 1-phosphate + H2O <=> Sphinganine + Orthophosphate (R06520, EC 3.1.3.4). Catalysed by phospholipid phosphatase: 113054106, 113112734, 113106886, 113067695, 113114009, 113121075, plpp2a (113079308), 113079365, 113063292, ppap2d (113051515), plpp1a (113110416), 113052639, 113052668, 113065005, 113040038; sphingosine-1-phosphate phosphatase 1: 113112461, 113121036, sgpp1b (113056817), 113063371; sphingosine-1-phosphate phosphotase 2: 113058699.
- Phytoceramide => Phytosphingosine. Phytoceramide + H2O <=> Fatty acid + Phytosphingosine (R06528, EC 3.5.1.23). Catalysed by acid ceramidase: 113107462, 113113993, 113114201, 113044164, 113080950, 113057920; neutral ceramidase: asah2.
- N-Acylsphingosine => Ceramide 1-phosphate. ATP + N-Acylsphingosine <=> ADP + Ceramide 1-phosphate (R01495, EC 2.7.1.138). Catalysed by ceramide kinase: 113048069, 113070521, 113057940.
- Ceramide 1-phosphate => N-Acylsphingosine. Ceramide 1-phosphate + H2O <=> N-Acylsphingosine + Orthophosphate (R06522, EC 3.1.3.4). Catalysed by phospholipid phosphatase: 113054106, 113112734, 113106886, 113067695, 113114009, 113121075, plpp2a, 113079365, 113063292, ppap2d, plpp1a, 113052639, 113052668, 113065005, 113040038; sphingosine-1-phosphate phosphatase 1: 113112461, 113121036, sgpp1b, 113063371; sphingosine-1-phosphate phosphotase 2: 113058699.
- Galactosylceramide => N-Acylsphingosine. Galactosylceramide + H2O <=> D-Galactose + N-Acylsphingosine (R03617, EC 3.2.1.46). Catalysed by galactosylceramidase: galca (113121250), galcb (113117428).
- Sphingomyelin => N-Acylsphingosine. Sphingomyelin + H2O <=> N-Acylsphingosine + Choline phosphate (R02541, EC 3.1.4.12). Catalysed by sphingomyelin phosphodiesterase: 113092440, smpd1 (113109800); sphingomyelin phosphodiesterase 2: smpd2a (113041027), 113070260, smpd2b (113104356); sphingomyelin phosphodiesterase 3: 113066787, smpd5 (113115775), 113100272, 113059388, 113059396; sphingomyelin phosphodiesterase 4: 113064190, 113038720; ectonucleotide pyrophosphatase/phosphodiesterase family member 7: 113056530, 113062919, 113063175, enpp7.2 (113112213).
- N-Acylsphingosine <=> Sphingomyelin. N-Acylsphingosine + Phosphatidylcholine <=> Sphingomyelin + 1,2-Diacyl-sn-glycerol (R08969, EC 2.7.8.27). Catalysed by sphingomyelin synthase / ceramide phosphoethanolamine synthase / phosphatidylethanolamine phospholipase C: 113076133, 113041639, 113041647, 113093188, 113056349, 113044745, 113044750, 113082383, 113117124, 113117404, 113111949, 113065791.
- N-Acylsphingosine => Ceramide phosphoethanolamine. Phosphatidylethanolamine + N-Acylsphingosine <=> Ceramide phosphoethanolamine + 1,2-Diacyl-sn-glycerol (R13541, EC 2.7.8.48). Catalysed by sphingomyelin synthase / ceramide phosphoethanolamine synthase / phosphatidylethanolamine phospholipase C: 113076133, 113041639, 113041647, 113093188, 113056349, 113044745, 113044750, 113082383, 113117124, 113117404, 113111949, 113065791.
- Digalactosylceramide => Galactosylceramide. Digalactosylceramide + H2O <=> Galactosylceramide + D-Galactose (R04019, EC 3.2.1.22). Catalysed by alpha-galactosidase: 113075390, gla (113114125), 113081207.
- Sulfatide => Galactosylceramide. Sulfatide + H2O <=> Galactosylceramide + Sulfate (R04856, EC 3.1.6.8). Catalysed by arylsulfatase A: 113073071, 113118177.
- Digalactosylceramide => Digalactosylceramide sulfate. 3'-Phosphoadenylyl sulfate + Digalactosylceramide <=> Adenosine 3',5'-bisphosphate + Digalactosylceramide sulfate (R05105, EC 2.8.2.11). Catalysed by galactosylceramide sulfotransferase: 113055190, 113055198, gal3st1a, gal3st1b, 113072071.
- Sphingosine => N-Acylsphingosine. Acyl-CoA + Sphingosine <=> CoA + N-Acylsphingosine (R01496, EC 2.3.1.291, 2.3.1.297, 2.3.1.298, 2.3.1.299). Catalysed by sphingoid base N-stearoyltransferase: 113100970, 113039432, 113040275; sphingoid base N-palmitoyltransferase: 113108267, 113080556, 113100953, 113039395, cers6, 113040386; very-long-chain ceramide synthase: 113060050, cers2a, 113062229, cers4b, 113099083, 113116567, 113039301, 113074099, 113059700, 113112126; very-long-chain ceramide synthase / ultra-long-chain ceramide synthase: 113051920, 113100321, 113052001, 113105753, cers3b.
- Sphingosine => Psychosine. UDP-alpha-D-galactose + Sphingosine <=> UDP + Psychosine (R01928, EC 2.4.1.47). Catalysed by ceramide galactosyltransferase: 113106881, ugt8.
- Psychosine => Sphingosine. Psychosine + H2O <=> D-Galactose + Sphingosine (R13179, EC 3.2.1.46). Catalysed by galactosylceramidase: galca, galcb.
- Glucosylceramide => N-Acylsphingosine. Glucosylceramide + H2O <=> D-Glucose + N-Acylsphingosine (R01498, EC 3.2.1.45). Catalysed by glucosylceramidase: gba1 (113116327); non-lysosomal glucosylceramidase: 113052105, gba2 (113105814).
- Lactosylceramide => Glucosylceramide. Lactosylceramide + H2O <=> Glucosylceramide + D-Galactose (R03355, EC 3.2.1.23). Catalysed by beta-galactosidase: glb1 (113062583).
- Lactosylceramide => Lactosylceramide sulfate. 3'-Phosphoadenylyl sulfate + Lactosylceramide <=> Adenosine 3',5'-bisphosphate + Lactosylceramide sulfate (R12960, EC 2.8.2.11). Catalysed by galactosylceramide sulfotransferase: 113055190, 113055198, gal3st1a, gal3st1b, 113072071.
- Lactosylceramide sulfate => Lactosylceramide. Lactosylceramide sulfate + H2O <=> Lactosylceramide + Sulfate (R12961, EC 3.1.6.8). Catalysed by arylsulfatase A: 113073071, 113118177.
- Lactosylceramide sulfate => Gangliotriaosylceramide-II3 sulfate. UDP-N-acetyl-D-galactosamine + Lactosylceramide sulfate <=> UDP + Gangliotriaosylceramide-II3 sulfate (R12962, EC 2.4.1.92). Catalysed by (N-Acetylneuraminyl)-galactosylglucosylceramide N-acetylgalactosaminyltransferase: 113047614, 113066542, b4galnt1b (113094168), 113050355, 113085425, 113046700, 113046702.
- Gangliotriaosylceramide-II3 sulfate => Lactosylceramide sulfate. Gangliotriaosylceramide-II3 sulfate + H2O <=> Lactosylceramide sulfate + N-Acetyl-D-galactosamine (R12963, EC 3.2.1.52). Catalysed by hexosaminidase: 113075961, 113067062, 113093900, 113049526, 113043549.
- Sphingosine 1-phosphate => Sphingosine. Sphingosine 1-phosphate + H2O <=> Sphingosine + Orthophosphate (R06521, EC 3.1.3.4). Catalysed by phospholipid phosphatase: 113054106, 113112734, 113106886, 113067695, 113114009, 113121075, plpp2a, 113079365, 113063292, ppap2d, plpp1a, 113052639, 113052668, 113065005, 113040038; sphingosine-1-phosphate phosphatase 1: 113112461, 113121036, sgpp1b, 113063371; sphingosine-1-phosphate phosphotase 2: 113058699.
- GM4 => Galactosylceramide. Galactosylceramide + N-Acetylneuraminate <=> GM4 + H2O (R04018, EC 3.2.1.18). Catalysed by sialidase-1: 113119511, 113119512, 113090783, 113090792, 113090830; sialidase-2/3/4: 113064256, 113064257, 113064259, 113064260, 113038632, 113038634, neu4 (113058974).
- Globoside => alpha-D-Galactosyl-(1->4)-beta-D-galactosyl-(1->4)-beta-D-glucosyl-(1<->1)-ceramide. alpha-D-Galactosyl-(1->4)-beta-D-galactosyl-(1->4)-beta-D-glucosyl-(1<->1)-ceramide + N-Acetyl-D-galactosamine <=> Globoside + H2O (R04184, EC 3.2.1.52). Catalysed by hexosaminidase: 113075961, 113067062, 113093900, 113049526, 113043549.
- alpha-D-Galactosyl-(1->4)-beta-D-galactosyl-(1->4)-beta-D-glucosyl-(1<->1)-ceramide => Lactosylceramide. alpha-D-Galactosyl-(1->4)-beta-D-galactosyl-(1->4)-beta-D-glucosyl-(1<->1)-ceramide + H2O <=> D-Galactose + Lactosylceramide (R03618, EC 3.2.1.22). Catalysed by alpha-galactosidase: 113075390, gla, 113081207.
- D-Galactosyl-N-acetyl-D-galactosaminyl-(N-acetylneuraminyl)-D-galactosyl-D-glucosylceramide => N-Acetyl-D-galactosaminyl-(N-acetylneuraminyl)-D-galactosyl-D-glucosylceramide. D-Galactosyl-N-acetyl-D-galactosaminyl-(N-acetylneuraminyl)-D-galactosyl-D-glucosylceramide + H2O <=> N-Acetyl-D-galactosaminyl-(N-acetylneuraminyl)-D-galactosyl-D-glucosylceramide + D-Galactose (R04633, EC 3.2.1.23). Catalysed by beta-galactosidase: glb1.
- N-Acetyl-D-galactosaminyl-(N-acetylneuraminyl)-D-galactosyl-D-glucosylceramide => GM3. N-Acetyl-D-galactosaminyl-(N-acetylneuraminyl)-D-galactosyl-D-glucosylceramide + H2O <=> GM3 + N-Acetyl-D-galactosamine (R04586, EC 3.2.1.52). Catalysed by hexosaminidase: 113075961, 113067062, 113093900, 113049526, 113043549.
- GM3 => Lactosylceramide. Lactosylceramide + N-Acetylneuraminate <=> GM3 + H2O (R03491, EC 3.2.1.18). Catalysed by sialidase-1: 113119511, 113119512, 113090783, 113090792, 113090830; sialidase-2/3/4: 113064256, 113064257, 113064259, 113064260, 113038632, 113038634, neu4.
- GA1 => GA2. GA1 + H2O <=> GA2 + D-Galactose (R05112, EC 3.2.1.23). Catalysed by beta-galactosidase: glb1.
- GA2 => Lactosylceramide. GA2 + H2O <=> Lactosylceramide + N-Acetyl-D-galactosamine (R03492, EC 3.2.1.52). Catalysed by hexosaminidase: 113075961, 113067062, 113093900, 113049526, 113043549.
- D-Glucosylsphingosine => Sphingosine. D-Glucosylsphingosine + H2O <=> D-Glucose + Sphingosine (R13178, EC 3.2.1.45). Catalysed by glucosylceramidase: gba1; non-lysosomal glucosylceramidase: 113052105, gba2.

Other genes on the map
- gm2a (113114261): ganglioside GM2 activator-like [K12383]
- 113114533: ganglioside GM2 activator-like [K12383]
- 113113018: prosaposin-like isoform X1 [K12382]
- psap (113057280): prosaposin-like isoform X1 [K12382]
- sftpba (113110407): prosaposin-like [K12382]

Compounds on the reference map, across all species
L-Serine; Palmitoyl-CoA; N-Acylsphingosine; Sphingosine; Ethanolamine phosphate; Sphingomyelin; Sphinganine; Sphinganine 1-phosphate; Glucosylceramide; Lactosylceramide; Psychosine; Galactosylceramide; 3-Dehydrosphinganine; Ceramide 1-phosphate; D-Glucosylsphingosine; Globoside; Lactosylceramide sulfate; Sphingosyl-phosphocholine; GM3; alpha-D-Galactosyl-(1->4)-beta-D-galactosyl-(1->4)-beta-D-glucosyl-(1<->1)-ceramide; N-Acetyl-D-galactosaminyl-(N-acetylneuraminyl)-D-galactosyl-D-glucosylceramide; D-Galactosyl-N-acetyl-D-galactosaminyl-(N-acetylneuraminyl)-D-galactosyl-D-glucosylceramide; Ceramide 2-aminoethylphosphonate; Ceramide phosphoethanolamine; Sphingosine 1-phosphate; Sulfatide; Digalactosylceramide; Digalactosylceramide sulfate; GM4; GA2; GA1; Dihydroceramide; Phytosphingosine; Phytoceramide; Gangliotriaosylceramide-II3 sulfate

Modules complete in this genome
- Lactosylceramide biosynthesis (M00066)
- Sphingosine biosynthesis (M00099)
- Sphingosine degradation (M00100)
- Sulfoglycolipids biosynthesis, ceramide/1-alkyl-2-acylglycerol => sulfatide/seminolipid (M00067)
- Ceramide biosynthesis (M00094)

Related pathways
- Glycine, serine and threonine metabolism; Glycosphingolipid biosynthesis - lacto and neolacto series; Glycosphingolipid biosynthesis - globo and isoglobo series; Glycosphingolipid biosynthesis - ganglio series
